Organism: Arabidopsis thaliana
Source: MapMan bin assignment (Mercator4 X4, Ensembl Plants 39)

Genes assigned to this bin (1):
- AGB1 (GTP binding protein beta 1)

MapMan bin: External stimuli response > biotic stress > pathogen-associated molecular pattern (PAMP) > PTI (pattern-triggered immunity) network > bacterial elicitor response > non-canonical heterotrimeric G-protein complex > AGB G-beta component
Identifier: 26.6.1.1.1.2.2
Parent bin: External stimuli response > biotic stress > pathogen-associated molecular pattern (PAMP) > PTI (pattern-triggered immunity) network > bacterial elicitor response > non-canonical heterotrimeric G-protein complex
